# Protein biosynthesis > ribosome biogenesis > large ribosomal subunit (LSU) > LSU proteome > component eL32

Organism: Manihot esculenta
Source: MapMan bin assignment (MapMan store resource 540)

Genes assigned to this bin (4):
- LOC110602481 (60S ribosomal protein L32-1)
- LOC110605680 (60S ribosomal protein L32-1)
- LOC110628042 (60S ribosomal protein L32-1)
- LOC110629431 (60S ribosomal protein L32-1)

Identifier: 17.1.2.1.35
Parent bin: Protein biosynthesis > ribosome biogenesis > large ribosomal subunit (LSU) > LSU proteome
